# Protein biosynthesis > ribosome biogenesis > rRNA biosynthesis > post-transcriptional rRNA modification > pseudouridylation > H/ACA small nucleolar ribonucleoprotein (snoRNP) rRNA pseudouridylation complex > core component Gar1

Organism: Oryza brachyantha
Source: MapMan bin assignment (PLAZA 5.0)

Genes assigned to this bin (1):
- LOC102702513 (putative H/ACA ribonucleoprotein complex subunit 1-like protein 1)

Identifier: 17.1.1.2.2.1.2
Parent bin: Protein biosynthesis > ribosome biogenesis > rRNA biosynthesis > post-transcriptional rRNA modification > pseudouridylation > H/ACA small nucleolar ribonucleoprotein (snoRNP) rRNA pseudouridylation complex
